Protoheme degradation in Lipotes vexillifer

Class: Porphyrin-containing compound metabolism. Proteins placed by automatic annotation (unreviewed entries).

Member: biliverdin reductase (EC 1.3.1.24). Genes: BLVRA (A0A340WJ65)
  (4Z,15Z)-bilirubin IXalpha + NADP(+) = biliverdin IXalpha + NADPH + H(+) [RHEA:15793]
  (4Z,15Z)-bilirubin IXalpha + NAD(+) = biliverdin IXalpha + NADH + H(+) [RHEA:15797]
